Organism: Marchantia polymorpha
Source: MapMan bin assignment (PLAZA 5.0)

Helicase component MTR4/HEN2 (2):
Mapoly0044s0084 Mapoly0097s0084

Component RBM7 (1):
Mapoly0019s0080

Component ZCCHC8 (1):
Mapoly0126s0021

MapMan bin: RNA processing > RNA surveillance > exosome complex > associated co-factor activities > Nuclear Exosome Targeting (NEXT) activation complex
Identifier: 16.4.1.2.3
Parent bin: RNA processing > RNA surveillance > exosome complex > associated co-factor activities
Child terms with annotated genes: RNA processing > RNA surveillance > exosome complex > associated co-factor activities > Nuclear Exosome Targeting (NEXT) activation complex > RNA helicase component MTR4/HEN2 (2); RNA processing > RNA surveillance > exosome complex > associated co-factor activities > Nuclear Exosome Targeting (NEXT) activation complex > component RBM7 (1); RNA processing > RNA surveillance > exosome complex > associated co-factor activities > Nuclear Exosome Targeting (NEXT) activation complex > component ZCCHC8 (1)
